Organism: Domibacillus epiphyticus. Proteins placed by automatic annotation (unreviewed entries).

Member: purine-nucleoside phosphorylase (EC 2.4.2.1). Genes: BTO28_15250 (A0A1V2A4I6)
  a purine 2'-deoxy-D-ribonucleoside + phosphate = a purine nucleobase + 2-deoxy-alpha-D-ribose 1-phosphate [RHEA:36431]

Pathway: purine nucleoside salvage (purine metabolism) in Domibacillus epiphyticus.
